# Carbohydrate metabolism > starch metabolism > degradation > dephosphorylation > phosphoglucan phosphatase (SEX4)

Organism: Helianthus annuus
Source: MapMan bin assignment (PLAZA 5.0)

Genes assigned to this bin (2):
- HanXRQChr09g0247401
- HanXRQChr14g0456211

Identifier: 3.2.3.2.1
Parent bin: Carbohydrate metabolism > starch metabolism > degradation > dephosphorylation
